Organism: Crenobacter caeni. Proteins placed by automatic annotation (unreviewed entries).

Member: apolipoprotein N-acyltransferase (EC 2.3.1.269). Genes: lnt (GZH52_01795, A0A6B2KMY8)
  N-terminal S-1,2-diacyl-sn-glyceryl-L-cysteinyl-[lipoprotein] + a glycerophospholipid = N-acyl-S-1,2-diacyl-sn-glyceryl-L-cysteinyl-[lipoprotein] + a 2-acyl-sn-glycero-3-phospholipid + H(+) [RHEA:48228]

Pathway: lipoprotein biosynthesis (N-acyl transfer) (protein modification) in Crenobacter caeni.
